Pathway: Selenocompound metabolism - Vagococcus lutrae
KEGG pathway vlu00450
Organism: Vagococcus lutrae (Prokaryotes > Bacteria > Bacilli > Vagococcus)
The steps and any description are KEGG's general ones. This genome's genes are matched to them by orthology.
Only part of this genome's gene assignments is listed here.
Class: Metabolism > Metabolism of other amino acids

## Reactions
  L-Seryl-tRNA(Sec) + Selenophosphoric acid => L-Selenocysteinyl-tRNA(Sec). L-Seryl-tRNA(Sec) + Selenophosphoric acid <=> L-Selenocysteinyl-tRNA(Sec) + Orthophosphate (R08219, EC 2.9.1.1). Catalysed by L-seryl-tRNA(Ser) seleniumtransferase: selA (M2919_00050).
  L-Selenomethionine => Selenomethionyl-tRNA(Met). ATP + L-Selenomethionine + tRNA(Met) <=> AMP + Diphosphate + Selenomethionyl-tRNA(Met) (R04773, EC 6.1.1.10). Catalysed by methionyl-tRNA synthetase: metG (M2919_05065).
  Selenite => Hydrogen selenide. Hydrogen selenide + 3 NADP+ + 3 H2O <=> Selenite + 3 NADPH + 5 H+ (R03596, EC 1.8.1.9). Catalysed by thioredoxin reductase (NADPH): trxB (M2919_01465).
  Methylselenic acid => Methaneselenol. 2 NADPH + 2 H+ + Methylselenic acid <=> 2 NADP+ + 2 H2O + Methaneselenol (R09372, EC 1.8.1.9). Catalysed by thioredoxin reductase (NADPH): trxB.
